ethanolamine utilization

Organism: Escherichia coli Nissle 1917
Source: ECOL316435-WGSCyc 22.0 (computationally predicted pathway/genome database)

Reaction steps:
1. ethanolamine => H+ + ammonia + acetaldehyde (EC 4.3.1.7; ETHAMLY-RXN)
   enzyme: Ethanolamine ammonia-lyase light chain, encoded by GNBM-427
   enzyme: Ethanolamine ammonia-lyase heavy chain, encoded by GNBM-428

Genes (2): GNBM-427, GNBM-428

Identifier: PWY0-1477
Pathway class: Amines and Polyamines Degradation
Evidence: computational
